Glycerophospholipid metabolism - Legionella longbeachae
KEGG pathway llo00564
Organism: Legionella longbeachae (Prokaryotes > Bacteria > other Gammaproteobacteria > Legionella)
Projected from a reference pathway through KEGG orthologs, so not all of it need apply to this organism.
Class: Metabolism > Lipid metabolism

Phosphatidylcholine (PC) biosynthesis, PE => PC (module M00091, complete in this genome):
1) Phosphatidylethanolamine => Phosphatidyl-N-methylethanolamine. S-Adenosyl-L-methionine + Phosphatidylethanolamine <=> S-Adenosyl-L-homocysteine + Phosphatidyl-N-methylethanolamine (R02056, EC 2.1.1.17). Catalysed by phosphatidylethanolamine/phosphatidyl-N-methylethanolamine N-methyltransferase: LLO_3400.
2) Phosphatidyl-N-methylethanolamine => Phosphatidyl-N-dimethylethanolamine. S-Adenosyl-L-methionine + Phosphatidyl-N-methylethanolamine <=> S-Adenosyl-L-homocysteine + Phosphatidyl-N-dimethylethanolamine (R03424, EC 2.1.1.71). Catalysed by phosphatidylethanolamine/phosphatidyl-N-methylethanolamine N-methyltransferase: LLO_3400.
3) Phosphatidyl-N-dimethylethanolamine => Phosphatidylcholine. S-Adenosyl-L-methionine + Phosphatidyl-N-dimethylethanolamine <=> S-Adenosyl-L-homocysteine + Phosphatidylcholine (R01320, EC 2.1.1.71). Catalysed by phosphatidylethanolamine/phosphatidyl-N-methylethanolamine N-methyltransferase: LLO_3400.

Phosphatidylethanolamine (PE) biosynthesis, PA => PS => PE (module M00093, complete in this genome):
1) Phosphatidate => CDP-diacylglycerol. CTP + Phosphatidate <=> Diphosphate + CDP-diacylglycerol (R01799, EC 2.7.7.41). Catalysed by phosphatidate cytidylyltransferase: cdsA (LLO_2690).
2) CDP-diacylglycerol => Phosphatidylserine. CDP-diacylglycerol + L-Serine <=> CMP + Phosphatidylserine (R01800, EC 2.7.8.8). Catalysed by CDP-diacylglycerol---serine O-phosphatidyltransferase: pssA (LLO_2713).
3) Phosphatidylserine => Phosphatidylethanolamine. Phosphatidylserine <=> Phosphatidylethanolamine + CO2 (R02055, EC 4.1.1.65). Catalysed by phosphatidylserine decarboxylase: psd (LLO_3404).

Further reactions:
- 1,2-Diacyl-sn-glycerol => Phosphatidate. ATP + 1,2-Diacyl-sn-glycerol <=> ADP + Phosphatidate (R02240, EC 2.7.1.107). Catalysed by diacylglycerol kinase (ATP): dgkA (LLO_3044).
- sn-Glycero-3-phosphocholine => sn-Glycerol 3-phosphate + Choline. sn-Glycero-3-phosphocholine + H2O <=> Choline + sn-Glycerol 3-phosphate (R01030, EC 3.1.4.46). Catalysed by glycerophosphoryl diester phosphodiesterase: ugpQ (LLO_0606), LLO_3378.
- sn-Glycerol 3-phosphate <=> Glycerone phosphate. sn-Glycerol 3-phosphate + NAD+ <=> Glycerone phosphate + NADH + H+ (R00842, EC 1.1.1.94). Catalysed by glycerol-3-phosphate dehydrogenase (NAD(P)+): gpsA (LLO_0575).
- 1-Acyl-sn-glycerol 3-phosphate => Phosphatidate. Phosphatidate + CoA <=> 1-Acyl-sn-glycerol 3-phosphate + Acyl-CoA (R02241, EC 2.3.1.51). Catalysed by 1-acyl-sn-glycerol-3-phosphate acyltransferase: plsC (LLO_0414).
- sn-Glycerol 3-phosphate <=> Glycerone phosphate. sn-Glycerol 3-phosphate + NADP+ <=> Glycerone phosphate + NADPH + H+ (R00844, EC 1.1.1.94). Catalysed by glycerol-3-phosphate dehydrogenase (NAD(P)+): gpsA.
- sn-Glycerol 3-phosphate <=> Glycerone phosphate. sn-Glycerol 3-phosphate + FAD <=> Glycerone phosphate + FADH2 (R00848, EC 1.1.5.3). Catalysed by glycerol-3-phosphate dehydrogenase: glpD (LLO_1499).
- sn-Glycerol 3-phosphate => 1-Acyl-sn-glycerol 3-phosphate. Acyl phosphate + sn-Glycerol 3-phosphate <=> 1-Acyl-sn-glycerol 3-phosphate + Orthophosphate (R12241, EC 2.3.1.275). Catalysed by acyl phosphate:glycerol-3-phosphate acyltransferase: LLO_2853.
- sn-Glycero-3-phosphoethanolamine => Ethanolamine + sn-Glycerol 3-phosphate. sn-Glycero-3-phosphoethanolamine + H2O <=> Ethanolamine + sn-Glycerol 3-phosphate (R01470, EC 3.1.4.46). Catalysed by glycerophosphoryl diester phosphodiesterase: ugpQ, LLO_3378.
- 2-Acyl-sn-glycero-3-phosphoethanolamine => Phosphatidylethanolamine. Acyl-[acyl-carrier protein] + 2-Acyl-sn-glycero-3-phosphoethanolamine <=> Acyl-carrier protein + Phosphatidylethanolamine (R04864, EC 2.3.1.40). Catalysed by acyl-[acyl-carrier-protein]-phospholipid O-acyltransferase / long-chain-fatty-acid--[acyl-carrier-protein] ligase: aas (LLO_2730).
- CDP-diacylglycerol => Phosphatidylglycerophosphate. CDP-diacylglycerol + sn-Glycerol 3-phosphate <=> CMP + Phosphatidylglycerophosphate (R01801, EC 2.7.8.5). Catalysed by CDP-diacylglycerol---glycerol-3-phosphate 3-phosphatidyltransferase: pgsA (LLO_0590).
- Phosphatidylglycerophosphate => Phosphatidylglycerol. Phosphatidylglycerophosphate + H2O <=> Phosphatidylglycerol + Orthophosphate (R02029, EC 3.1.3.27). Catalysed by phosphatidylglycerophosphatase A: pgpA (LLO_0828).
- CDP-diacylglycerol + Phosphatidylglycerol => Cardiolipin. Phosphatidylglycerol + CDP-diacylglycerol <=> Cardiolipin + CMP (R02030, EC 2.7.8.41). Catalysed by cardiolipin synthase (CMP-forming): LLO_0269.
- CDP-diacylglycerol => Phosphatidylcholine. CDP-diacylglycerol + Choline <=> CMP + Phosphatidylcholine (R05794, EC 2.7.8.24). Catalysed by phosphatidylcholine synthase: lidK (LLO_1806).

Modules complete in this genome:
- Phosphatidylcholine (PC) biosynthesis, PE => PC (M00091)
- Phosphatidylethanolamine (PE) biosynthesis, PA => PS => PE (M00093)
